phospholipid remodeling (phosphatidylcholine, yeast) in Saccharina japonica
Subsystem of 16bestgem Saccharina japonica, a genome-scale metabolic model of Saccharina japonica. It holds 3 reactions and 35 genes.

1. RXN-1641
   a phosphatidylcholine + a 1,2-diacyl-sn-glycerol => a triacyl-sn-glycerol + a 2-lysophosphatidylcholine  (cytosol)
   Genes: (SJ08321 and SJ02480 and SJ15833 and SJ01898 and SJ22214 and SJ01897 and SJ15835 and SJ22215) or (SJ05584) or (SJ07456)

2. phospholipase A2 (RXN-15065)
   1,2-dipalmitoyl-sn-glycero-3-phosphocholine + H2O => 1-palmitoyl-sn-glycero-3-phosphocholine + palmitate + H+  (cytosol)
   Genes: (SJ18429) or (SJ13501) or (SJ16853 and SJ18663) or (SJ12662) or (SJ17684) or (SJ09888) or (SJ16853) or (SJ18663) or (SJ10676) or (SJ09888 and SJ18009) or (SJ11691) or (SJ18009) or (SJ06461) or (SJ02841)

3. RXN-15066
   palmitoyl-CoA + 1-palmitoyl-sn-glycero-3-phosphocholine <=> 1,2-dipalmitoyl-sn-glycero-3-phosphocholine + CoA  (cytosol)
   Genes: (SJ13643) or (SJ02624) or (SJ14086 and SJ14085) or (SJ14085) or (SJ22477) or (SJ17364) or (SJ15605 and SJ02886) or (SJ18920) or (SJ14086) or (SJ21049) or (SJ04066 and SJ04064 and SJ04063)

Genes: SJ18429, SJ13501, SJ16853, SJ18663, SJ12662, SJ17684, SJ09888, SJ10676, SJ18009, SJ11691, SJ06461, SJ02841, SJ13643, SJ02624, SJ14086, SJ14085, SJ22477, SJ17364, SJ15605, SJ02886, SJ18920, SJ21049, SJ04066, SJ04064, SJ04063, SJ08321, SJ02480, SJ15833, SJ01898, SJ22214, SJ01897, SJ15835, SJ22215, SJ05584, SJ07456